Organism: Mogibacterium kristiansenii. Proteins placed by automatic annotation (unreviewed entries).

Sub-pathway: FAD from FMN
Step 1 of 1: FAD synthase (EC 2.7.7.2); riboflavin kinase (EC 2.7.1.26). Genes: FYJ65_03540 (A0A6N7XKG8)
  FMN + ATP + H(+) = FAD + diphosphate [RHEA:17237]
  riboflavin + ATP = FMN + ADP + H(+) [RHEA:14357]

Pathway: FAD biosynthesis (cofactor biosynthesis) in Mogibacterium kristiansenii.
